Biotin metabolism - Kaistella daneshvariae
KEGG pathway kda00780
Organism: Kaistella daneshvariae (Prokaryotes > Bacteria > Bacteroidota > Kaistella)
The steps and any description are KEGG's general ones. This genome's genes are matched to them by orthology.
Only part of this genome's gene assignments is listed here.
Class: Metabolism > Metabolism of cofactors and vitamins

Pimeloyl-ACP biosynthesis, BioC-BioH pathway, malonyl-ACP => pimeloyl-ACP (module M00572, partly present)
1) Malonyl-[acyl-carrier protein] => Malonyl-[acp] methyl ester. Reaction R09543.
2) Malonyl-[acp] methyl ester => 3-Ketoglutaryl-[acp] methyl ester. Malonyl-[acp] methyl ester + Malonyl-[acyl-carrier protein] <=> 3-Ketoglutaryl-[acp] methyl ester + CO2 + Acyl-carrier protein (R10115, EC 2.3.1.179, 2.3.1.41). Catalysed by 3-oxoacyl-[acyl-carrier-protein] synthase I: EIB71_08835; 3-oxoacyl-[acyl-carrier-protein] synthase II: fabF (EIB71_05970).
3) 3-Ketoglutaryl-[acp] methyl ester => 3-Hydroxyglutaryl-[acp] methyl ester. 3-Ketoglutaryl-[acp] methyl ester + NADPH + H+ <=> 3-Hydroxyglutaryl-[acp] methyl ester + NADP+ (R10116, EC 1.1.1.100). Catalysed by 3-oxoacyl-[acyl-carrier protein] reductase: fabG (EIB71_04555), EIB71_09490.
4) 3-Hydroxyglutaryl-[acp] methyl ester => Enoylglutaryl-[acp] methyl ester. 3-Hydroxyglutaryl-[acp] methyl ester <=> Enoylglutaryl-[acp] methyl ester + H2O (R10117, EC 4.2.1.59). Catalysed by 3-hydroxyacyl-[acyl-carrier-protein] dehydratase: EIB71_08840.
5) Enoylglutaryl-[acp] methyl ester => Glutaryl-[acp] methyl ester. Enoylglutaryl-[acp] methyl ester + NADPH + H+ <=> Glutaryl-[acp] methyl ester + NADP+ (R10118, EC 1.3.1.10). Catalysed by enoyl-[acyl-carrier protein] reductase I: EIB71_03775.
6) Glutaryl-[acp] methyl ester => 3-Ketopimeloyl-[acp] methyl ester. Glutaryl-[acp] methyl ester + Malonyl-[acyl-carrier protein] <=> 3-Ketopimeloyl-[acp] methyl ester + CO2 + Acyl-carrier protein (R10119, EC 2.3.1.179, 2.3.1.41). Catalysed by 3-oxoacyl-[acyl-carrier-protein] synthase I: EIB71_08835; 3-oxoacyl-[acyl-carrier-protein] synthase II: fabF.
7) 3-Ketopimeloyl-[acp] methyl ester => 3-Hydroxypimeloyl-[acp] methyl ester. 3-Ketopimeloyl-[acp] methyl ester + NADPH + H+ <=> 3-Hydroxypimeloyl-[acp] methyl ester + NADP+ (R10120, EC 1.1.1.100). Catalysed by 3-oxoacyl-[acyl-carrier protein] reductase: fabG, EIB71_09490.
8) 3-Hydroxypimeloyl-[acp] methyl ester => Enoylpimeloyl-[acp] methyl ester. 3-Hydroxypimeloyl-[acp] methyl ester <=> Enoylpimeloyl-[acp] methyl ester + H2O (R10121, EC 4.2.1.59). Catalysed by 3-hydroxyacyl-[acyl-carrier-protein] dehydratase: EIB71_08840.
9) Enoylpimeloyl-[acp] methyl ester => Pimeloyl-[acyl-carrier protein] methyl ester. Enoylpimeloyl-[acp] methyl ester + NADPH + H+ <=> Pimeloyl-[acyl-carrier protein] methyl ester + NADP+ (R10122, EC 1.3.1.10). Catalysed by enoyl-[acyl-carrier protein] reductase I: EIB71_03775.
10) Pimeloyl-[acyl-carrier protein] methyl ester => Pimeloyl-[acyl-carrier protein]. Reaction R09725.

Further reactions
- Biotin => Biotinyl-5'-AMP. ATP + Biotin <=> Diphosphate + Biotinyl-5'-AMP (R01074, EC 6.3.4.15). Catalysed by BirA family transcriptional regulator, biotin operon repressor / biotin---[acetyl-CoA-carboxylase] ligase: EIB71_03930.
- Biotinyl-5'-AMP => Holo-[carboxylase]. Biotinyl-5'-AMP + Apo-[carboxylase] <=> AMP + Holo-[carboxylase] (R05145, EC 6.3.4.15). Catalysed by BirA family transcriptional regulator, biotin operon repressor / biotin---[acetyl-CoA-carboxylase] ligase: EIB71_03930.
